Organism: Actinidia chinensis
Source: MapMan bin assignment (PLAZA 5.0)

Genes assigned to this bin (14):
Actinidia03674, Actinidia04069, Actinidia05368, Actinidia11595, Actinidia15468, Actinidia16722, Actinidia17023, Actinidia17056, Actinidia17361, Actinidia19515, Actinidia20730, Actinidia29106, Actinidia33186, Actinidia35864

MapMan bin: Chromatin organisation > chromatin structure > DNA bending > architectural protein (HMG-B)
Identifier: 12.1.3.1
Parent bin: Chromatin organisation > chromatin structure > DNA bending
